UMP biosynthesis via de novo pathway in Oenococcus oeni PSU-1

Class: Pyrimidine metabolism. Proteins placed by automatic annotation (unreviewed entries).

Sub-pathway: (S)-dihydroorotate from bicarbonate
Step 1 of 3: carbamoyl-phosphate synthase (glutamine-hydrolyzing) (EC 6.3.5.5); glutaminase (EC 3.5.1.2). Genes: carA (OEOE_0260, Q04H30)
  hydrogencarbonate + L-glutamine + 2 ATP + H2O = carbamoyl phosphate + L-glutamate + 2 ADP + phosphate + 2 H(+) [RHEA:18633]
  L-glutamine + H2O = L-glutamate + NH4(+) [RHEA:15889]
Step 3 of 3: dihydroorotase (EC 3.5.2.3). Genes: pyrC (OEOE_0259, Q04H31)
  (S)-dihydroorotate + H2O = N-carbamoyl-L-aspartate + H(+) [RHEA:24296]

Sub-pathway: UMP from orotate
Step 1 of 2: orotate phosphoribosyltransferase (EC 2.4.2.10). Genes: pyrE (OEOE_0263, Q04H27)
  orotidine 5'-phosphate + diphosphate = orotate + 5-phospho-alpha-D-ribose 1-diphosphate [RHEA:10380]

Not placed at a step:
Member: dihydroorotate oxidase (fumarate) (EC 1.3.98.1). Genes: OEOE_0264 (Q04H26)
  (S)-dihydroorotate + fumarate = orotate + succinate [RHEA:30059]
